# Sphingolipid metabolism - Dyadobacter fermentans
KEGG pathway dfe00600
Organism: Dyadobacter fermentans (Prokaryotes > Bacteria > Bacteroidota > Dyadobacter)
The steps and any description are KEGG's general ones. This genome's genes are matched to them by orthology.
Class: Metabolism > Lipid metabolism

Reactions
- Digalactosylceramide => Galactosylceramide. Digalactosylceramide + H2O <=> Galactosylceramide + D-Galactose (R04019, EC 3.2.1.22). Catalysed by alpha-galactosidase: Dfer_5180, Dfer_1855.
- Glucosylceramide => N-Acylsphingosine. Glucosylceramide + H2O <=> D-Glucose + N-Acylsphingosine (R01498, EC 3.2.1.45). Catalysed by glucosylceramidase: Dfer_5601.
- Lactosylceramide => Glucosylceramide. Lactosylceramide + H2O <=> Glucosylceramide + D-Galactose (R03355, EC 3.2.1.23). Catalysed by beta-galactosidase: Dfer_4139.
- Gangliotriaosylceramide-II3 sulfate => Lactosylceramide sulfate. Gangliotriaosylceramide-II3 sulfate + H2O <=> Lactosylceramide sulfate + N-Acetyl-D-galactosamine (R12963, EC 3.2.1.52). Catalysed by hexosaminidase: Dfer_3192, Dfer_4327, Dfer_1725.
- GM4 => Galactosylceramide. Galactosylceramide + N-Acetylneuraminate <=> GM4 + H2O (R04018, EC 3.2.1.18). Catalysed by sialidase-1: Dfer_3020, Dfer_3517, Dfer_1899, Dfer_1900.
- Globoside => alpha-D-Galactosyl-(1->4)-beta-D-galactosyl-(1->4)-beta-D-glucosyl-(1<->1)-ceramide. alpha-D-Galactosyl-(1->4)-beta-D-galactosyl-(1->4)-beta-D-glucosyl-(1<->1)-ceramide + N-Acetyl-D-galactosamine <=> Globoside + H2O (R04184, EC 3.2.1.52). Catalysed by hexosaminidase: Dfer_3192, Dfer_4327, Dfer_1725.
- alpha-D-Galactosyl-(1->4)-beta-D-galactosyl-(1->4)-beta-D-glucosyl-(1<->1)-ceramide => Lactosylceramide. alpha-D-Galactosyl-(1->4)-beta-D-galactosyl-(1->4)-beta-D-glucosyl-(1<->1)-ceramide + H2O <=> D-Galactose + Lactosylceramide (R03618, EC 3.2.1.22). Catalysed by alpha-galactosidase: Dfer_5180, Dfer_1855.
- N-Acetyl-D-galactosaminyl-(N-acetylneuraminyl)-D-galactosyl-D-glucosylceramide => GM3. N-Acetyl-D-galactosaminyl-(N-acetylneuraminyl)-D-galactosyl-D-glucosylceramide + H2O <=> GM3 + N-Acetyl-D-galactosamine (R04586, EC 3.2.1.52). Catalysed by hexosaminidase: Dfer_3192, Dfer_4327, Dfer_1725.
- GM3 => Lactosylceramide. Lactosylceramide + N-Acetylneuraminate <=> GM3 + H2O (R03491, EC 3.2.1.18). Catalysed by sialidase-1: Dfer_3020, Dfer_3517, Dfer_1899, Dfer_1900.
- GA2 => Lactosylceramide. GA2 + H2O <=> Lactosylceramide + N-Acetyl-D-galactosamine (R03492, EC 3.2.1.52). Catalysed by hexosaminidase: Dfer_3192, Dfer_4327, Dfer_1725.
- D-Glucosylsphingosine => Sphingosine. D-Glucosylsphingosine + H2O <=> D-Glucose + Sphingosine (R13178, EC 3.2.1.45). Catalysed by glucosylceramidase: Dfer_5601.
